Organism: Actinidia chinensis
Source: MapMan bin assignment (PLAZA 5.0)

Genes assigned to this bin (5):
Actinidia13748, Actinidia18309, Actinidia22120, Actinidia30591, Actinidia34000

MapMan bin: Vesicle trafficking > post-Golgi trafficking > coat protein recruiting > ARF-GTPase activation > class I ARF-GAP protein
Identifier: 22.3.2.3.1
Parent bin: Vesicle trafficking > post-Golgi trafficking > coat protein recruiting > ARF-GTPase activation
